AGORA2 Enterococcus pallens ATCC BAA 351: Cholesterol metabolism
Organism: Enterococcus pallens ATCC BAA 351
5 reactions and 4 genes.

- Dimethylallyl diphosphate + Isopentenyl diphosphate -> Geranyl diphosphate + Diphosphate in the cytosol. Dimethylallyltranstransferase (EC 2.5.1.1), encoded by I588_RS15125 and unknown genes. Rhea 22411; KEGG R01658; MetaNetX MNXR97512.
- Geranyl diphosphate + Isopentenyl diphosphate -> Farnesyl diphosphate + Diphosphate in the cytosol. Geranyltranstransferase (EC 2.5.1.10), encoded by unknown genes and I588_RS15125. Rhea 19364; KEGG R02003; MetaNetX MNXR99634.
- 2 Farnesyl diphosphate -> Dehydrosqualene + 2 Diphosphate in the cytosol. farnesyl-diphosphate:farnesyl-diphosphate farnesyltransferase (4,4-diapophytoene forming), encoded by I588_RS11960. MetaNetX MNXR67183.
- Farnesyl diphosphate + Isopentenyl diphosphate -> 2-trans,6-trans,10-trans-geranylgeranyl diphosphate(3-) + Diphosphate in the cytosol. Farnesyltranstransferase (EC 2.5.1.29), encoded by I588_RS23855. MetaNetX MNXR55435.
- Farnesyl diphosphate + Isopentenyl diphosphate -> Diphosphate + trans,trans,cis-Geranylgeranyl diphosphate in the cytosol. Farnesyltranstransferase (Trans, Trans, Cis-Geranylgeranyl Diphosphate-Generating) (EC 2.5.1.-), encoded by I588_RS14270. MetaNetX MNXR99666.

Genes: I588_RS15125, I588_RS11960, I588_RS23855, I588_RS14270